# Taurine and hypotaurine metabolism - Phyllostomus hastatus (greater spear-nosed bat)
KEGG pathway phas00430
Organism: Phyllostomus hastatus (greater spear-nosed bat) (Eukaryotes > Animals > Mammals > Chiroptera)
Projected from a reference pathway through KEGG orthologs, so not all of it need apply to this organism.
Class: Metabolism > Metabolism of other amino acids

[Reactions]
  L-Cysteine => 3-Sulfino-L-alanine. L-Cysteine + Oxygen <=> 3-Sulfino-L-alanine (R00893, EC 1.13.11.20). Catalysed by cysteine dioxygenase: CDO1 (123818021).
  L-Cysteate => Taurine. L-Cysteate <=> Taurine + CO2 (R01682, EC 4.1.1.15, 4.1.1.29). Catalysed by glutamate decarboxylase: GAD1 (123814172), GAD2 (123831197); sulfinoalanine decarboxylase / aspartate 1-decarboxylase: CSAD (123812386), GADL1 (123830571).
  Taurine => 5-L-Glutamyl-taurine. (5-L-Glutamyl)-peptide + Taurine <=> Peptide + 5-L-Glutamyl-taurine (R01687, EC 2.3.2.2). Catalysed by gamma-glutamyltranspeptidase / glutathione hydrolase: GGT6 (123809315), GGT7 (123815395); gamma-glutamyltranspeptidase / glutathione hydrolase / leukotriene-C4 hydrolase: GGT5 (123806618), GGT1 (123806622).
  Taurine => Taurocholate. Choloyl-CoA + Taurine <=> CoA + Taurocholate (R03720, EC 2.3.1.65). Catalysed by bile acid-CoA:amino acid N-acyltransferase: BAAT (123819950).
  3-Sulfino-L-alanine => Hypotaurine. 3-Sulfino-L-alanine <=> Hypotaurine + CO2 (R02466, EC 4.1.1.15, 4.1.1.29). Catalysed by glutamate decarboxylase: GAD1, GAD2; sulfinoalanine decarboxylase / aspartate 1-decarboxylase: CSAD, GADL1.
  Cysteamine => Hypotaurine. Cysteamine + Oxygen <=> Hypotaurine (R02467, EC 1.13.11.19). Catalysed by cysteamine dioxygenase: ADO (123820896).
